Alternate Carbon Metabolism in Serpentinimonas maccroryi
Subsystem of KBase model GCF_000828915.1, a genome-scale metabolic model of Serpentinimonas maccroryi. It holds 3 reactions and 3 genes.
The model file names no subsystems; reactions are grouped by the subsystem or pathway that their identifiers have in BiGG, VMH, KEGG or MetaCyc, so a group may be only a fragment of its pathway.

1. Glycolate oxidase (rxn08655_c0)
   Glycolate + Ubiquinone-8 ⇌ Glyoxalate + Ubiquinol-8  (cytosol)
   Genes: SMCB_RS10715 and SMCB_RS00620 and SMCB_RS10720

2. Glycolate oxidase (rxn08656_c0)
   Glycolate + Menaquinone 8 → Glyoxalate + Menaquinol 8  (cytosol)
   Genes: SMCB_RS10715 and SMCB_RS00620 and SMCB_RS10720

3. Glycolate oxidase (rxn08657_c0)
   Glycolate + 2-Demethylmenaquinone 8 → Glyoxalate + 2-Demethylmenaquinol 8  (cytosol)
   Genes: SMCB_RS10715 and SMCB_RS00620 and SMCB_RS10720